A KEGG organism pathway
Organism: Euwallacea fornicatus (polyphagous shot-hole borer) (Eukaryotes > Animals > Insects > Coleoptera)
Derived from the reference map by orthology, which does not show that the pathway is active here.
Only part of this genome's gene assignments is listed here.

[Reaction sequence 1]
1) Palmitoyl-CoA => trans-Hexadec-2-enoyl-CoA. Palmitoyl-CoA + FAD <=> trans-Hexadec-2-enoyl-CoA + FADH2 (R01279, EC 1.3.3.6, 1.3.8.7, 1.3.8.9). Catalysed by acyl-CoA oxidase: 136343487, 136346532, 136346533, 136346534; acyl-CoA dehydrogenase: Mcad (136346226); very long chain acyl-CoA dehydrogenase: Acadvl (136350516).
2) trans-Hexadec-2-enoyl-CoA <=> (S)-3-Hydroxyhexadecanoyl-CoA. (S)-3-Hydroxyhexadecanoyl-CoA <=> trans-Hexadec-2-enoyl-CoA + H2O (R04738, EC 4.2.1.17). Catalysed by enoyl-CoA hydratase: Echs1 (136340371); enoyl-CoA hydratase / long-chain 3-hydroxyacyl-CoA dehydrogenase: Mtpalpha (136348912).
3) (S)-3-Hydroxyhexadecanoyl-CoA <=> 3-Oxopalmitoyl-CoA. (S)-3-Hydroxyhexadecanoyl-CoA + NAD+ <=> 3-Oxopalmitoyl-CoA + NADH + H+ (R04737, EC 1.1.1.211, 1.1.1.35). Catalysed by 3-hydroxyacyl-CoA dehydrogenase: 136340427; enoyl-CoA hydratase / long-chain 3-hydroxyacyl-CoA dehydrogenase: Mtpalpha.
4) 3-Oxopalmitoyl-CoA <=> Tetradecanoyl-CoA + Acetyl-CoA. Tetradecanoyl-CoA + Acetyl-CoA <=> CoA + 3-Oxopalmitoyl-CoA (R03991, EC 2.3.1.16). Catalysed by acetyl-CoA acyltransferase 2: yip2 (136349409); acetyl-CoA acyltransferase: Mtpbeta (136349451).
5) Tetradecanoyl-CoA => trans-Tetradec-2-enoyl-CoA. Tetradecanoyl-CoA + FAD <=> trans-Tetradec-2-enoyl-CoA + FADH2 (R03990, EC 1.3.3.6, 1.3.8.7, 1.3.8.9). Catalysed by acyl-CoA oxidase: 136343487, 136346532, 136346533, 136346534; acyl-CoA dehydrogenase: Mcad; very long chain acyl-CoA dehydrogenase: Acadvl.
6) trans-Tetradec-2-enoyl-CoA <=> (S)-3-Hydroxytetradecanoyl-CoA. (S)-3-Hydroxytetradecanoyl-CoA <=> trans-Tetradec-2-enoyl-CoA + H2O (R04740, EC 4.2.1.17). Catalysed by enoyl-CoA hydratase: Echs1; enoyl-CoA hydratase / long-chain 3-hydroxyacyl-CoA dehydrogenase: Mtpalpha.
7) (S)-3-Hydroxytetradecanoyl-CoA <=> 3-Oxotetradecanoyl-CoA. (S)-3-Hydroxytetradecanoyl-CoA + NAD+ <=> 3-Oxotetradecanoyl-CoA + NADH (R04739, EC 1.1.1.211, 1.1.1.35). Catalysed by 3-hydroxyacyl-CoA dehydrogenase: 136340427; enoyl-CoA hydratase / long-chain 3-hydroxyacyl-CoA dehydrogenase: Mtpalpha.
8) 3-Oxotetradecanoyl-CoA <=> Lauroyl-CoA + Acetyl-CoA. Lauroyl-CoA + Acetyl-CoA <=> CoA + 3-Oxotetradecanoyl-CoA (R03858, EC 2.3.1.16). Catalysed by acetyl-CoA acyltransferase 2: yip2; acetyl-CoA acyltransferase: Mtpbeta.
9) Lauroyl-CoA => 2-trans-Dodecenoyl-CoA. Lauroyl-CoA + FAD <=> 2-trans-Dodecenoyl-CoA + FADH2 (R03857, EC 1.3.3.6, 1.3.8.7). Catalysed by acyl-CoA oxidase: 136343487, 136346532, 136346533, 136346534; acyl-CoA dehydrogenase: Mcad.
10) 2-trans-Dodecenoyl-CoA <=> (S)-3-Hydroxydodecanoyl-CoA. (S)-3-Hydroxydodecanoyl-CoA <=> 2-trans-Dodecenoyl-CoA + H2O (R04170, EC 4.2.1.17). Catalysed by enoyl-CoA hydratase: Echs1; enoyl-CoA hydratase / long-chain 3-hydroxyacyl-CoA dehydrogenase: Mtpalpha.
11) (S)-3-Hydroxydodecanoyl-CoA <=> 3-Oxododecanoyl-CoA. (S)-3-Hydroxydodecanoyl-CoA + NAD+ <=> 3-Oxododecanoyl-CoA + NADH + H+ (R04741, EC 1.1.1.211, 1.1.1.35). Catalysed by 3-hydroxyacyl-CoA dehydrogenase: 136340427; enoyl-CoA hydratase / long-chain 3-hydroxyacyl-CoA dehydrogenase: Mtpalpha.
12) 3-Oxododecanoyl-CoA <=> Decanoyl-CoA + Acetyl-CoA. Decanoyl-CoA + Acetyl-CoA <=> CoA + 3-Oxododecanoyl-CoA (R04742, EC 2.3.1.16). Catalysed by acetyl-CoA acyltransferase 2: yip2; acetyl-CoA acyltransferase: Mtpbeta.
13) Decanoyl-CoA => trans-Dec-2-enoyl-CoA. Decanoyl-CoA + FAD <=> trans-Dec-2-enoyl-CoA + FADH2 (R04754, EC 1.3.3.6, 1.3.8.7). Catalysed by acyl-CoA oxidase: 136343487, 136346532, 136346533, 136346534; acyl-CoA dehydrogenase: Mcad.
14) trans-Dec-2-enoyl-CoA <=> (S)-Hydroxydecanoyl-CoA. (S)-Hydroxydecanoyl-CoA <=> trans-Dec-2-enoyl-CoA + H2O (R04744, EC 4.2.1.17). Catalysed by enoyl-CoA hydratase: Echs1; enoyl-CoA hydratase / long-chain 3-hydroxyacyl-CoA dehydrogenase: Mtpalpha.
15) (S)-Hydroxydecanoyl-CoA <=> 3-Oxodecanoyl-CoA. (S)-Hydroxydecanoyl-CoA + NAD+ <=> 3-Oxodecanoyl-CoA + NADH + H+ (R04743, EC 1.1.1.211, 1.1.1.35). Catalysed by 3-hydroxyacyl-CoA dehydrogenase: 136340427; enoyl-CoA hydratase / long-chain 3-hydroxyacyl-CoA dehydrogenase: Mtpalpha.
16) 3-Oxodecanoyl-CoA <=> Octanoyl-CoA + Acetyl-CoA. Octanoyl-CoA + Acetyl-CoA <=> CoA + 3-Oxodecanoyl-CoA (R03778, EC 2.3.1.16). Catalysed by acetyl-CoA acyltransferase 2: yip2; acetyl-CoA acyltransferase: Mtpbeta.
17) Octanoyl-CoA => trans-Oct-2-enoyl-CoA. Octanoyl-CoA + FAD <=> trans-Oct-2-enoyl-CoA + FADH2 (R03777, EC 1.3.3.6, 1.3.8.7). Catalysed by acyl-CoA oxidase: 136343487, 136346532, 136346533, 136346534; acyl-CoA dehydrogenase: Mcad.
18) trans-Oct-2-enoyl-CoA <=> (S)-3-Hydroxyoctanoyl-CoA. (S)-3-Hydroxyoctanoyl-CoA <=> trans-Oct-2-enoyl-CoA + H2O (R04746, EC 4.2.1.17). Catalysed by enoyl-CoA hydratase: Echs1; enoyl-CoA hydratase / long-chain 3-hydroxyacyl-CoA dehydrogenase: Mtpalpha.
19) (S)-3-Hydroxyoctanoyl-CoA <=> 3-Oxooctanoyl-CoA. (S)-3-Hydroxyoctanoyl-CoA + NAD+ <=> 3-Oxooctanoyl-CoA + NADH + H+ (R04745, EC 1.1.1.211, 1.1.1.35). Catalysed by 3-hydroxyacyl-CoA dehydrogenase: 136340427; enoyl-CoA hydratase / long-chain 3-hydroxyacyl-CoA dehydrogenase: Mtpalpha.
20) 3-Oxooctanoyl-CoA <=> Hexanoyl-CoA + Acetyl-CoA. Hexanoyl-CoA + Acetyl-CoA <=> CoA + 3-Oxooctanoyl-CoA (R04747, EC 2.3.1.16). Catalysed by acetyl-CoA acyltransferase 2: yip2; acetyl-CoA acyltransferase: Mtpbeta.
21) Hexanoyl-CoA => trans-Hex-2-enoyl-CoA. Hexanoyl-CoA + FAD <=> trans-Hex-2-enoyl-CoA + FADH2 (R04751, EC 1.3.3.6, 1.3.8.1, 1.3.8.5, 1.3.8.7). Catalysed by acyl-CoA oxidase: 136343487, 136346532, 136346533, 136346534; butyryl-CoA dehydrogenase: Arc42 (136345126), 136347324; acyl-CoA dehydrogenase: Mcad; short-chain 2-methylacyl-CoA dehydrogenase: 136346669.
22) trans-Hex-2-enoyl-CoA <=> (S)-Hydroxyhexanoyl-CoA. (S)-Hydroxyhexanoyl-CoA <=> trans-Hex-2-enoyl-CoA + H2O (R04749, EC 4.2.1.17). Catalysed by enoyl-CoA hydratase: Echs1; enoyl-CoA hydratase / long-chain 3-hydroxyacyl-CoA dehydrogenase: Mtpalpha.
23) (S)-Hydroxyhexanoyl-CoA <=> 3-Oxohexanoyl-CoA. (S)-Hydroxyhexanoyl-CoA + NAD+ <=> 3-Oxohexanoyl-CoA + NADH + H+ (R04748, EC 1.1.1.211, 1.1.1.35). Catalysed by 3-hydroxyacyl-CoA dehydrogenase: 136340427; enoyl-CoA hydratase / long-chain 3-hydroxyacyl-CoA dehydrogenase: Mtpalpha.
24) 3-Oxohexanoyl-CoA <=> Butanoyl-CoA + Acetyl-CoA. Acetyl-CoA + Butanoyl-CoA <=> CoA + 3-Oxohexanoyl-CoA (R01177, EC 2.3.1.16, 2.3.1.9). Catalysed by acetyl-CoA C-acetyltransferase: Acat1 (136348893), Acat2 (136350527); acetyl-CoA acyltransferase 2: yip2; acetyl-CoA acyltransferase: Mtpbeta.
25) Butanoyl-CoA => Crotonoyl-CoA. Butanoyl-CoA + FAD <=> FADH2 + Crotonoyl-CoA (R01175, EC 1.3.3.6, 1.3.8.1, 1.3.8.7). Catalysed by acyl-CoA oxidase: 136343487, 136346532, 136346533, 136346534; butyryl-CoA dehydrogenase: Arc42, 136347324; acyl-CoA dehydrogenase: Mcad; short-chain 2-methylacyl-CoA dehydrogenase: 136346669.
26) Crotonoyl-CoA <=> (S)-3-Hydroxybutanoyl-CoA. (S)-3-Hydroxybutanoyl-CoA <=> Crotonoyl-CoA + H2O (R03026, EC 4.2.1.17). Catalysed by enoyl-CoA hydratase: Echs1; enoyl-CoA hydratase / long-chain 3-hydroxyacyl-CoA dehydrogenase: Mtpalpha.
27) (S)-3-Hydroxybutanoyl-CoA <=> Acetoacetyl-CoA. (S)-3-Hydroxybutanoyl-CoA + NAD+ <=> Acetoacetyl-CoA + NADH + H+ (R01975, EC 1.1.1.35). Catalysed by 3-hydroxyacyl-CoA dehydrogenase: 136340427.
28) Acetoacetyl-CoA <=> Acetyl-CoA. 2 Acetyl-CoA <=> CoA + Acetoacetyl-CoA (R00238, EC 2.3.1.16, 2.3.1.9). Catalysed by acetyl-CoA C-acetyltransferase: Acat1, Acat2; acetyl-CoA acyltransferase 2: yip2; acetyl-CoA acyltransferase: Mtpbeta.

[Further reactions]
* Hexadecanoic acid <=> Palmitoyl-CoA. ATP + Hexadecanoic acid + CoA <=> AMP + Palmitoyl-CoA + Diphosphate (R01280, EC 6.2.1.3). Catalysed by long-chain-fatty-acid---CoA ligase: 136338967, Acsl (136348729); long-chain-fatty-acid---CoA ligase: bgm (136347078).
* L-Palmitoylcarnitine => Palmitoyl-CoA. Palmitoyl-CoA + L-Carnitine <=> CoA + L-Palmitoylcarnitine (R01923, EC 2.3.1.21). Catalysed by carnitine O-palmitoyltransferase 1, liver isoform: whd (136347690).
* Glutaryl-CoA => Crotonoyl-CoA. Glutaryl-CoA + FAD <=> FADH2 + Crotonoyl-CoA + CO2 (R02487, EC 1.3.8.6). Catalysed by glutaryl-CoA dehydrogenase: 136350595.
* Primary alcohol <=> Aldehyde. Primary alcohol + NAD+ <=> Aldehyde + NADH + H+ (R00623, EC 1.1.1.1). Catalysed by S-(hydroxymethyl)glutathione dehydrogenase / alcohol dehydrogenase: Fdh (136345350).
* Aldehyde <=> Fatty acid. Aldehyde + NAD+ + H2O <=> Fatty acid + NADH + H+ (R00631, EC 1.2.1.3). Catalysed by aldehyde dehydrogenase (NAD+): 136340157, 136345266; aldehyde dehydrogenase family 7 member A1: Aldh7A1 (136349048).

This pathway is Fatty acid degradation - Euwallacea fornicatus (polyphagous shot-hole borer).
KEGG pathway efor00071
Class: Metabolism > Lipid metabolism

[Modules complete in this genome]
* beta-Oxidation, acyl-CoA synthesis (M00086)
* beta-Oxidation (M00087)
